Pyrimidine metabolism in Martelella mediterranea DSM 17316 MACL11
Subsystem of EMBL GEMs Martelella mediterranea DSM 17316 MACL11, a genome-scale metabolic model of Martelella mediterranea DSM 17316 MACL11. It holds 3 reactions and 3 genes.
The model file names no subsystems; reactions are grouped by the subsystem or pathway that their identifiers have in BiGG, VMH, KEGG or MetaCyc, so a group may be only a fragment of its pathway.

1. DCMP deaminase, EC 3.5.4.12
   DCMP + H+ + H2O <=> DUMP + Ammonium  (cytosol)
   Genes: WP_018064448.1 or WP_079920832.1

2. ITP:cytidine 5'-phosphotransferase, EC 2.7.1.48
   Cytidine + ITP => CMP + H+ + IDP  (cytosol)
   Genes: WP_018062649.1

3. Uridine kinase (ITP:Uridine), EC 2.7.1.48
   ITP + Uridine => H+ + IDP + UMP  (cytosol)
   Genes: WP_018062649.1